Organism: Davidia involucrata
Source: MapMan bin assignment (PLAZA 5.0)

Genes assigned to this bin (8):
Dinv29107, Dinv22709, Dinv29842, Dinv22383, Dinv20024, Dinv27069, Dinv09885, Dinv17825

MapMan bin: Multi-process regulation > Rop-GTPase regulatory system > ROP GTPase effector activities > GTPase effector (RIC)
Identifier: 27.4.5.2
Parent bin: Multi-process regulation > Rop-GTPase regulatory system > ROP GTPase effector activities
